Organism: Wenjunlia vitaminophila. Proteins placed by automatic annotation (unreviewed entries).

Sub-pathway: L-homoserine from L-aspartate
Step 1 of 3: aspartate kinase (EC 2.7.2.4). Genes: AQ490_06345 (A0A0T6LN42)
  L-aspartate + ATP = 4-phospho-L-aspartate + ADP [RHEA:23776]
Step 2 of 3: aspartate-semialdehyde dehydrogenase (EC 1.2.1.11). Genes: asd (AQ490_06350, A0A0T6LNR8)
  L-aspartate 4-semialdehyde + phosphate + NADP(+) = 4-phospho-L-aspartate + NADPH + H(+) [RHEA:24284]
Step 3 of 3: homoserine dehydrogenase (EC 1.1.1.3). Genes: AQ490_21140 (A0A0T6LTW4)
  L-homoserine + NAD(+) = L-aspartate 4-semialdehyde + NADH + H(+) [RHEA:15757]
  L-homoserine + NADP(+) = L-aspartate 4-semialdehyde + NADPH + H(+) [RHEA:15761]

Sub-pathway: L-methionine from L-homocysteine (MetH route)
Step 1 of 1: methionine synthase (EC 2.1.1.13). Genes: AQ490_14100 (A0A0T6LVZ4)
  (6S)-5-methyl-5,6,7,8-tetrahydrofolate + L-homocysteine = (6S)-5,6,7,8-tetrahydrofolate + L-methionine [RHEA:11172]

Pathway: L-methionine biosynthesis via de novo pathway (amino-acid biosynthesis) in Wenjunlia vitaminophila.
